# Other glycan degradation - Rahnella sikkimica
KEGG pathway rox00511
Organism: Rahnella sikkimica (Prokaryotes > Bacteria > Enterobacteria > Rahnella)
The steps and any description are KEGG's general ones. This genome's genes are matched to them by orthology.
Class: Metabolism > Glycan biosynthesis and metabolism

Genes
  lacZ (BV494_12640): beta-D-galactosidase [K01190; EC 3.2.1.23]
  BV494_16070: beta-galactosidase subunit alpha [K12111; EC 3.2.1.23]
  BV494_16075: beta-galactosidase subunit beta [K12112]
